Thiamine diphosphate biosynthesis in Paenibacillus oralis

Class: Cofactor biosynthesis. Proteins placed by automatic annotation (unreviewed entries).

Sub-pathway: 4-methyl-5-(2-phosphoethyl)-thiazole from 5-(2-hydroxyethyl)-4-methylthiazole
Step 1 of 1: hydroxyethylthiazole kinase (EC 2.7.1.50). Genes: thiM (EHV15_27930, A0A3P3U9S5)
  5-(2-hydroxyethyl)-4-methylthiazole + ATP = 4-methyl-5-(2-phosphooxyethyl)-thiazole + ADP + H(+) [RHEA:24212]

Sub-pathway: thiamine phosphate from 4-amino-2-methyl-5-diphosphomethylpyrimidine and 4-methyl-5-(2-phosphoethyl)-thiazole
Step 1 of 1: thiamine phosphate synthase (EC 2.5.1.3). Genes: thiE (EHV15_27920, A0A3P3U7G9)
  2-[(2R,5Z)-2-carboxy-4-methylthiazol-5(2H)-ylidene]ethyl phosphate + 4-amino-2-methyl-5-(diphosphooxymethyl)pyrimidine + 2 H(+) = thiamine phosphate + CO2 + diphosphate [RHEA:47844]
  4-methyl-5-(2-phosphooxyethyl)-thiazole + 4-amino-2-methyl-5-(diphosphooxymethyl)pyrimidine + H(+) = thiamine phosphate + diphosphate [RHEA:22328]
  2-(2-carboxy-4-methylthiazol-5-yl)ethyl phosphate + 4-amino-2-methyl-5-(diphosphooxymethyl)pyrimidine + 2 H(+) = thiamine phosphate + CO2 + diphosphate [RHEA:47848]

Not placed at a step:
Member: tRNA uracil 4-sulfurtransferase (EC 2.8.1.4). Genes: thiI (EHV15_30000, A0A3P3UEH4)
  [ThiI sulfur-carrier protein]-S-sulfanyl-L-cysteine + a uridine in tRNA + 2 reduced [2Fe-2S]-[ferredoxin] + ATP + H(+) = [ThiI sulfur-carrier protein]-L-cysteine + a 4-thiouridine in tRNA + 2 oxidized [2Fe-2S]-[ferredoxin] + AMP + diphosphate [RHEA:24176]
  [ThiS sulfur-carrier protein]-C-terminal Gly-Gly-AMP + S-sulfanyl-L-cysteinyl-[cysteine desulfurase] + AH2 = [ThiS sulfur-carrier protein]-C-terminal-Gly-aminoethanethioate + L-cysteinyl-[cysteine desulfurase] + A + AMP + 2 H(+) [RHEA:43340]
Member: aminopyrimidine aminohydrolase (EC 3.5.99.2). Genes: tenA (EHV15_27935, A0A3P3U7U9)
  4-amino-5-aminomethyl-2-methylpyrimidine + H2O = 4-amino-5-hydroxymethyl-2-methylpyrimidine + NH4(+) [RHEA:31799]
  thiamine + H2O = 5-(2-hydroxyethyl)-4-methylthiazole + 4-amino-5-hydroxymethyl-2-methylpyrimidine + H(+) [RHEA:17509]
